RNA processing > organelle machinery > RNA modification > C-to-U RNA editing > PPR-type RNA editing factor activities > RNA editing factor (MEF35)
Medicago truncatula, MapMan bin assignment (PLAZA 5.0)

Identifier: 16.11.3.3.4.25
Parent bin: RNA processing > organelle machinery > RNA modification > C-to-U RNA editing > PPR-type RNA editing factor activities

Genes assigned to this bin (1):
- Medtr3g084440
